Hydrogen sulfide biosynthesis in Xanthomarina gelatinilytica

Class: Sulfur metabolism. Proteins placed by automatic annotation (unreviewed entries).

Sub-pathway: sulfite from sulfate
Step 2 of 3: adenylyl-sulfate kinase (EC 2.7.1.25). Genes: cysC (D778_01852, M7MI68)
  adenosine 5'-phosphosulfate + ATP = 3'-phosphoadenylyl sulfate + ADP + H(+) [RHEA:24152]
